Organism: Solanum pennellii
Source: PlantRegMap (part 3 of 6)
Method: promoter scan with the factor's binding motif, no further support

Genes with the motif in their promoter, continued:
Sopen04g001300, Sopen04g001370, Sopen04g001380, Sopen04g001410, Sopen04g001420, Sopen04g001440, Sopen04g001490, Sopen04g001520, Sopen04g001570, Sopen04g001590, Sopen04g001690, Sopen04g001700, Sopen04g001710, Sopen04g001720, Sopen04g001770, Sopen04g001810, Sopen04g001840, Sopen04g001860, Sopen04g001910, Sopen04g001960, Sopen04g001980, Sopen04g001990, Sopen04g002080, Sopen04g002100, Sopen04g002110,
Sopen04g002130, Sopen04g002140, Sopen04g002210, Sopen04g002220, Sopen04g002260, Sopen04g002280, Sopen04g002300, Sopen04g002330, Sopen04g002410, Sopen04g002430, Sopen04g002530, Sopen04g002570, Sopen04g002620, Sopen04g002630, Sopen04g002670, Sopen04g002790, Sopen04g002840, Sopen04g002860, Sopen04g002870, Sopen04g002920, Sopen04g002970, Sopen04g002990, Sopen04g003030, Sopen04g003040, Sopen04g003080,
Sopen04g003090, Sopen04g003130, Sopen04g003140, Sopen04g003170, Sopen04g003180, Sopen04g003190, Sopen04g003210, Sopen04g003220, Sopen04g003230, Sopen04g003240, Sopen04g003250, Sopen04g003260, Sopen04g003330, Sopen04g003360, Sopen04g003390, Sopen04g003400, Sopen04g003410, Sopen04g003490, Sopen04g003530, Sopen04g003540, Sopen04g003560, Sopen04g003650, Sopen04g003710, Sopen04g003740, Sopen04g003760,
Sopen04g003780, Sopen04g003790, Sopen04g003810, Sopen04g003840, Sopen04g004000, Sopen04g004040, Sopen04g004120, Sopen04g004140, Sopen04g004180, Sopen04g004240, Sopen04g004250, Sopen04g004280, Sopen04g004290, Sopen04g004310, Sopen04g004380, Sopen04g004420, Sopen04g004460, Sopen04g004470, Sopen04g004550, Sopen04g004560, Sopen04g004570, Sopen04g004640, Sopen04g004650, Sopen04g004690, Sopen04g004710,
Sopen04g004800, Sopen04g004810, Sopen04g004820, Sopen04g004880, Sopen04g004900, Sopen04g004950, Sopen04g004960, Sopen04g005040, Sopen04g005050, Sopen04g005100, Sopen04g005130, Sopen04g005140, Sopen04g005160, Sopen04g005210, Sopen04g005220, Sopen04g005270, Sopen04g005300, Sopen04g005360, Sopen04g005370, Sopen04g005400, Sopen04g005450, Sopen04g005520, Sopen04g005560, Sopen04g005570, Sopen04g005600,
Sopen04g005610, Sopen04g005640, Sopen04g005660, Sopen04g005680, Sopen04g005710, Sopen04g005760, Sopen04g005790, Sopen04g005820, Sopen04g005830, Sopen04g005860, Sopen04g005870, Sopen04g005880, Sopen04g005900, Sopen04g005950, Sopen04g005960, Sopen04g006000, Sopen04g006010, Sopen04g006030, Sopen04g006080, Sopen04g006100, Sopen04g006160, Sopen04g006170, Sopen04g006220, Sopen04g006310, Sopen04g006320,
Sopen04g006330, Sopen04g006340, Sopen04g006390, Sopen04g006500, Sopen04g006580, Sopen04g006620, Sopen04g006630, Sopen04g006650, Sopen04g006670, Sopen04g006690, Sopen04g006710, Sopen04g006720, Sopen04g006730, Sopen04g006740, Sopen04g006750, Sopen04g006770, Sopen04g006790, Sopen04g006850, Sopen04g006860, Sopen04g006870, Sopen04g006890, Sopen04g006910, Sopen04g006940, Sopen04g007050, Sopen04g007120,
Sopen04g007150, Sopen04g007160, Sopen04g007200, Sopen04g007210, Sopen04g007280, Sopen04g007330, Sopen04g007340, Sopen04g007350, Sopen04g007410, Sopen04g007440, Sopen04g007450, Sopen04g007470, Sopen04g007480, Sopen04g007490, Sopen04g007520, Sopen04g007570, Sopen04g007640, Sopen04g007820, Sopen04g007830, Sopen04g007980, Sopen04g008070, Sopen04g008110, Sopen04g008130, Sopen04g008150, Sopen04g008210,
Sopen04g008310, Sopen04g008340, Sopen04g008350, Sopen04g008360, Sopen04g008380, Sopen04g008400, Sopen04g008410, Sopen04g008440, Sopen04g008450, Sopen04g008460, Sopen04g008520, Sopen04g008560, Sopen04g008590, Sopen04g008600, Sopen04g008670, Sopen04g008740, Sopen04g008750, Sopen04g008760, Sopen04g008820, Sopen04g008870, Sopen04g008880, Sopen04g008930, Sopen04g008960, Sopen04g009020, Sopen04g009090,
Sopen04g009100, Sopen04g009220, Sopen04g009310, Sopen04g009340, Sopen04g009440, Sopen04g009490, Sopen04g009620, Sopen04g009650, Sopen04g009690, Sopen04g009870, Sopen04g009920, Sopen04g009950, Sopen04g009970, Sopen04g010010, Sopen04g010020, Sopen04g010040, Sopen04g010100, Sopen04g010150, Sopen04g010340, Sopen04g010380, Sopen04g010450, Sopen04g010490, Sopen04g010580, Sopen04g010640, Sopen04g010800,
Sopen04g010820, Sopen04g010830, Sopen04g010880, Sopen04g010890, Sopen04g010940, Sopen04g010990, Sopen04g011070, Sopen04g011120, Sopen04g011180, Sopen04g011260, Sopen04g011320, Sopen04g011370, Sopen04g011630, Sopen04g011650, Sopen04g011660, Sopen04g011730, Sopen04g011920, Sopen04g011930, Sopen04g012040, Sopen04g012090, Sopen04g012140, Sopen04g012160, Sopen04g012170, Sopen04g012200, Sopen04g012210,
Sopen04g012320, Sopen04g012340, Sopen04g012490, Sopen04g012510, Sopen04g012600, Sopen04g012610, Sopen04g012660, Sopen04g012700, Sopen04g012810, Sopen04g012860, Sopen04g012870, Sopen04g012980, Sopen04g013020, Sopen04g013100, Sopen04g013200, Sopen04g013220, Sopen04g013230, Sopen04g013240, Sopen04g013280, Sopen04g013320, Sopen04g013350, Sopen04g013370, Sopen04g013450, Sopen04g013480, Sopen04g013490,
Sopen04g013530, Sopen04g013570, Sopen04g013580, Sopen04g013730, Sopen04g013740, Sopen04g013760, Sopen04g013810, Sopen04g013820, Sopen04g013830, Sopen04g013950, Sopen04g013960, Sopen04g014060, Sopen04g014110, Sopen04g014120, Sopen04g014220, Sopen04g014250, Sopen04g014270, Sopen04g014280, Sopen04g014410, Sopen04g014580, Sopen04g014590, Sopen04g014680, Sopen04g014800, Sopen04g014820, Sopen04g014840,
Sopen04g014960, Sopen04g014970, Sopen04g015000, Sopen04g015060, Sopen04g015190, Sopen04g015200, Sopen04g015230, Sopen04g015300, Sopen04g015350, Sopen04g015500, Sopen04g015520, Sopen04g015670, Sopen04g015680, Sopen04g015710, Sopen04g015780, Sopen04g015790, Sopen04g015810, Sopen04g016060, Sopen04g016070, Sopen04g016230, Sopen04g016340, Sopen04g016380, Sopen04g016390, Sopen04g016650, Sopen04g016730,
Sopen04g016830, Sopen04g016850, Sopen04g016890, Sopen04g016940, Sopen04g016950, Sopen04g017030, Sopen04g017170, Sopen04g017300, Sopen04g017340, Sopen04g017360, Sopen04g017450, Sopen04g017590, Sopen04g017760, Sopen04g017810, Sopen04g017970, Sopen04g018150, Sopen04g018190, Sopen04g018250, Sopen04g018370, Sopen04g018380, Sopen04g018430, Sopen04g018450, Sopen04g018490, Sopen04g018500, Sopen04g018550,
Sopen04g018610, Sopen04g018640, Sopen04g018670, Sopen04g018710, Sopen04g018840, Sopen04g018950, Sopen04g019040, Sopen04g019240, Sopen04g019250, Sopen04g019260, Sopen04g019330, Sopen04g019340, Sopen04g019350, Sopen04g019370, Sopen04g019380, Sopen04g019390, Sopen04g019500, Sopen04g019530, Sopen04g019540, Sopen04g019660, Sopen04g019700, Sopen04g019770, Sopen04g019930, Sopen04g019960, Sopen04g019980,
Sopen04g020040, Sopen04g020050, Sopen04g020070, Sopen04g020090, Sopen04g020100, Sopen04g020160, Sopen04g020180, Sopen04g020230, Sopen04g020250, Sopen04g020360, Sopen04g020370, Sopen04g020380, Sopen04g020440, Sopen04g020510, Sopen04g020580, Sopen04g020690, Sopen04g020760, Sopen04g020810, Sopen04g020820, Sopen04g020850, Sopen04g020880, Sopen04g020900, Sopen04g020920, Sopen04g020940, Sopen04g021020,
Sopen04g021080, Sopen04g021100, Sopen04g021110, Sopen04g021130, Sopen04g021180, Sopen04g021190, Sopen04g021240, Sopen04g021250, Sopen04g021290, Sopen04g021300, Sopen04g021330, Sopen04g021410, Sopen04g021440, Sopen04g021610, Sopen04g021630, Sopen04g021670, Sopen04g021700, Sopen04g021760, Sopen04g021790, Sopen04g021800, Sopen04g021880, Sopen04g021910, Sopen04g021980, Sopen04g022020, Sopen04g022050,
Sopen04g022140, Sopen04g022150, Sopen04g022170, Sopen04g022180, Sopen04g022220, Sopen04g022230, Sopen04g022240, Sopen04g022270, Sopen04g022300, Sopen04g022320, Sopen04g022400, Sopen04g022440, Sopen04g022500, Sopen04g022550, Sopen04g022560, Sopen04g022570, Sopen04g022640, Sopen04g022700, Sopen04g022730, Sopen04g022770, Sopen04g022820, Sopen04g022870, Sopen04g022890, Sopen04g022920, Sopen04g022930,
Sopen04g022940, Sopen04g022970, Sopen04g023030, Sopen04g023070, Sopen04g023080, Sopen04g023110, Sopen04g023140, Sopen04g023210, Sopen04g023240, Sopen04g023250, Sopen04g023260, Sopen04g023290, Sopen04g023380, Sopen04g023410, Sopen04g023500, Sopen04g023530, Sopen04g023600, Sopen04g023610, Sopen04g023740, Sopen04g023750, Sopen04g023770, Sopen04g023840, Sopen04g023920, Sopen04g023960, Sopen04g023990,
Sopen04g024010, Sopen04g024050, Sopen04g024060, Sopen04g024160, Sopen04g024240, Sopen04g024300, Sopen04g024310, Sopen04g024340, Sopen04g024380, Sopen04g024390, Sopen04g024410, Sopen04g024420, Sopen04g024440, Sopen04g024520, Sopen04g024590, Sopen04g024620, Sopen04g024630, Sopen04g024650, Sopen04g024690, Sopen04g024720, Sopen04g024730, Sopen04g024740, Sopen04g024780, Sopen04g024820, Sopen04g024840,
Sopen04g025050, Sopen04g025070, Sopen04g025100, Sopen04g025110, Sopen04g025150, Sopen04g025180, Sopen04g025230, Sopen04g025250, Sopen04g025320, Sopen04g025370, Sopen04g025390, Sopen04g025400, Sopen04g025420, Sopen04g025430, Sopen04g025440, Sopen04g025450, Sopen04g025460, Sopen04g025490, Sopen04g025530, Sopen04g025540, Sopen04g025550, Sopen04g025560, Sopen04g025580, Sopen04g025640, Sopen04g025770,
Sopen04g025790, Sopen04g025880, Sopen04g025930, Sopen04g025940, Sopen04g025970, Sopen04g026030, Sopen04g026090, Sopen04g026100, Sopen04g026120, Sopen04g026140, Sopen04g026210, Sopen04g026230, Sopen04g026410, Sopen04g026420, Sopen04g026500, Sopen04g026520, Sopen04g026550, Sopen04g026560, Sopen04g026580, Sopen04g026660, Sopen04g026680, Sopen04g026690, Sopen04g026720, Sopen04g026740, Sopen04g026750,
Sopen04g026760, Sopen04g026870, Sopen04g026890, Sopen04g026910, Sopen04g026920, Sopen04g026940, Sopen04g026950, Sopen04g026970, Sopen04g026980, Sopen04g027060, Sopen04g027110, Sopen04g027120, Sopen04g027430, Sopen04g027440, Sopen04g027480, Sopen04g027490, Sopen04g027530, Sopen04g027560, Sopen04g027600, Sopen04g027620, Sopen04g027750, Sopen04g027780, Sopen04g027790, Sopen04g027840, Sopen04g027850,
Sopen04g027870, Sopen04g027900, Sopen04g027930, Sopen04g027960, Sopen04g027970, Sopen04g028040, Sopen04g028160, Sopen04g028190, Sopen04g028210, Sopen04g028260, Sopen04g028270, Sopen04g028350, Sopen04g028360, Sopen04g028390, Sopen04g028470, Sopen04g028630, Sopen04g028670, Sopen04g028690, Sopen04g028770, Sopen04g028810, Sopen04g028830, Sopen04g028860, Sopen04g028890, Sopen04g028940, Sopen04g028950,
Sopen04g028960, Sopen04g028990, Sopen04g029010, Sopen04g029080, Sopen04g029100, Sopen04g029110, Sopen04g029150, Sopen04g029180, Sopen04g029190, Sopen04g029350, Sopen04g029360, Sopen04g029380, Sopen04g029420, Sopen04g029430, Sopen04g029470, Sopen04g029570, Sopen04g029590, Sopen04g029610, Sopen04g029630, Sopen04g029640, Sopen04g029670, Sopen04g029680, Sopen04g029740, Sopen04g029770, Sopen04g029810,
Sopen04g029850, Sopen04g029910, Sopen04g029930, Sopen04g029980, Sopen04g030050, Sopen04g030070, Sopen04g030120, Sopen04g030130, Sopen04g030190, Sopen04g030260, Sopen04g030270, Sopen04g030340, Sopen04g030370, Sopen04g030550, Sopen04g030580, Sopen04g030690, Sopen04g030710, Sopen04g030730, Sopen04g030740, Sopen04g030790, Sopen04g030810, Sopen04g030820, Sopen04g030840, Sopen04g030860, Sopen04g030870,
Sopen04g030910, Sopen04g030970, Sopen04g030980, Sopen04g031090, Sopen04g031110, Sopen04g031170, Sopen04g031200, Sopen04g031240, Sopen04g031250, Sopen04g031310, Sopen04g031320, Sopen04g031330, Sopen04g031370, Sopen04g031390, Sopen04g031460, Sopen04g031490, Sopen04g031530, Sopen04g031540, Sopen04g031560, Sopen04g031570, Sopen04g031580, Sopen04g031600, Sopen04g031620, Sopen04g031630, Sopen04g031660,
Sopen04g031740, Sopen04g031770, Sopen04g031780, Sopen04g031790, Sopen04g031830, Sopen04g031900, Sopen04g032020, Sopen04g032060, Sopen04g032110, Sopen04g032150, Sopen04g032170, Sopen04g032190, Sopen04g032220, Sopen04g032230, Sopen04g032240, Sopen04g032260, Sopen04g032280, Sopen04g032350, Sopen04g032360, Sopen04g032370, Sopen04g032420, Sopen04g032430, Sopen04g032440, Sopen04g032450, Sopen04g032480,
Sopen04g032550, Sopen04g032660, Sopen04g032670, Sopen04g032710, Sopen04g032730, Sopen04g032840, Sopen04g032860, Sopen04g032890, Sopen04g032960, Sopen04g032990, Sopen04g033060, Sopen04g033100, Sopen04g033110, Sopen04g033120, Sopen04g033250, Sopen04g033290, Sopen04g033340, Sopen04g033360, Sopen04g033370, Sopen04g033380, Sopen04g033390, Sopen04g033400, Sopen04g033510, Sopen04g033540, Sopen04g033550,
Sopen04g033560, Sopen04g033610, Sopen04g033630, Sopen04g033650, Sopen04g033750, Sopen04g033770, Sopen04g033800, Sopen04g033820, Sopen04g033850, Sopen04g033890, Sopen04g033910, Sopen04g033960, Sopen04g034030, Sopen04g034040, Sopen04g034080, Sopen04g034130, Sopen04g034140, Sopen04g034190, Sopen04g034330, Sopen04g034380, Sopen04g034400, Sopen04g034410, Sopen04g034480, Sopen04g034510, Sopen04g034520,
Sopen04g034540, Sopen04g034550, Sopen04g034570, Sopen04g034580, Sopen04g034620, Sopen04g034640, Sopen04g034710, Sopen04g034790, Sopen04g034800, Sopen04g034810, Sopen04g034820, Sopen04g034850, Sopen04g034890, Sopen04g034910, Sopen04g034920, Sopen04g034950, Sopen04g034970, Sopen04g034990, Sopen04g035090, Sopen04g035100, Sopen04g035150, Sopen04g035160, Sopen04g035170, Sopen04g035240, Sopen04g035280,
Sopen04g035350, Sopen04g035360, Sopen04g035370, Sopen04g035380, Sopen04g035400, Sopen04g035470, Sopen04g035520, Sopen04g035540, Sopen04g035640, Sopen04g035670, Sopen04g035680, Sopen04g035780, Sopen04g035800, Sopen04g035890, Sopen04g036020, Sopen04g036070, Sopen04g036080, Sopen04g036100, Sopen04g036140, Sopen04g036150, Sopen04g036190, Sopen04g036200, Sopen04g036230, Sopen04g036280, Sopen04g036310,
Sopen04g036330, Sopen04g036370, Sopen04g036410, Sopen04g036450, Sopen04g036470, Sopen04g036480, Sopen04g036530, Sopen04g036570, Sopen04g036610, Sopen04g036630, Sopen05g001090, Sopen05g001110, Sopen05g001120, Sopen05g001130, Sopen05g001150, Sopen05g001180, Sopen05g001210, Sopen05g001290, Sopen05g001300, Sopen05g001360, Sopen05g001370, Sopen05g001380, Sopen05g001390, Sopen05g001410, Sopen05g001420,
Sopen05g001430, Sopen05g001460, Sopen05g001480, Sopen05g001500, Sopen05g001510, Sopen05g001520, Sopen05g001530, Sopen05g001550, Sopen05g001570, Sopen05g001720, Sopen05g001750, Sopen05g001760, Sopen05g001770, Sopen05g001780, Sopen05g001850, Sopen05g001900, Sopen05g001970, Sopen05g001980, Sopen05g001990, Sopen05g002000, Sopen05g002050, Sopen05g002080, Sopen05g002240, Sopen05g002250, Sopen05g002290,
Sopen05g002350, Sopen05g002380, Sopen05g002450, Sopen05g002460, Sopen05g002480, Sopen05g002490, Sopen05g002510, Sopen05g002530, Sopen05g002550, Sopen05g002560, Sopen05g002600, Sopen05g002710, Sopen05g002750, Sopen05g002790, Sopen05g002920, Sopen05g002950, Sopen05g002960, Sopen05g002970, Sopen05g003010, Sopen05g003020, Sopen05g003040, Sopen05g003090, Sopen05g003110, Sopen05g003140, Sopen05g003170,
Sopen05g003180, Sopen05g003190, Sopen05g003330, Sopen05g003360, Sopen05g003370, Sopen05g003650, Sopen05g003680, Sopen05g003730, Sopen05g003770, Sopen05g003850, Sopen05g003860, Sopen05g003890, Sopen05g003900, Sopen05g003930, Sopen05g003980, Sopen05g004020, Sopen05g004040, Sopen05g004050, Sopen05g004060, Sopen05g004090, Sopen05g004100, Sopen05g004140, Sopen05g004220, Sopen05g004270, Sopen05g004280,
Sopen05g004290, Sopen05g004350, Sopen05g004380, Sopen05g004410, Sopen05g004420, Sopen05g004430, Sopen05g004440, Sopen05g004490, Sopen05g004550, Sopen05g004570, Sopen05g004580, Sopen05g004590, Sopen05g004620, Sopen05g004690, Sopen05g004700, Sopen05g004710, Sopen05g004720, Sopen05g004780, Sopen05g004820, Sopen05g004830, Sopen05g004840, Sopen05g004900, Sopen05g004910, Sopen05g004930, Sopen05g004950,
Sopen05g005000, Sopen05g005070, Sopen05g005080, Sopen05g005150, Sopen05g005170, Sopen05g005250, Sopen05g005300, Sopen05g005350, Sopen05g005400, Sopen05g005440, Sopen05g005480, Sopen05g005580, Sopen05g005630, Sopen05g005670, Sopen05g005700, Sopen05g005740, Sopen05g005790, Sopen05g005810, Sopen05g005820, Sopen05g005850, Sopen05g005900, Sopen05g005980, Sopen05g005990, Sopen05g006000, Sopen05g006010,
Sopen05g006060, Sopen05g006080, Sopen05g006120, Sopen05g006130, Sopen05g006170, Sopen05g006310, Sopen05g006420, Sopen05g006440, Sopen05g006450, Sopen05g006460, Sopen05g006580, Sopen05g006590, Sopen05g006660, Sopen05g006670, Sopen05g006700, Sopen05g006750, Sopen05g006780, Sopen05g006790, Sopen05g006850, Sopen05g006890, Sopen05g006940, Sopen05g006960, Sopen05g007040, Sopen05g007100, Sopen05g007140,
Sopen05g007150, Sopen05g007160, Sopen05g007190, Sopen05g007350, Sopen05g007360, Sopen05g007370, Sopen05g007390, Sopen05g007430, Sopen05g007470, Sopen05g007480, Sopen05g007490, Sopen05g007500, Sopen05g007510, Sopen05g007520, Sopen05g007530, Sopen05g007550, Sopen05g007560, Sopen05g007570, Sopen05g007610, Sopen05g007650, Sopen05g007700, Sopen05g007750, Sopen05g007790, Sopen05g007870, Sopen05g007880,
Sopen05g007890, Sopen05g007900, Sopen05g007910, Sopen05g007930, Sopen05g007940, Sopen05g007950, Sopen05g007990, Sopen05g008130, Sopen05g008150, Sopen05g008160, Sopen05g008180, Sopen05g008200, Sopen05g008210, Sopen05g008220, Sopen05g008250, Sopen05g008330, Sopen05g008420, Sopen05g008460, Sopen05g008550, Sopen05g008590, Sopen05g008600, Sopen05g008640, Sopen05g008660, Sopen05g008670, Sopen05g008700,
Sopen05g008820, Sopen05g008860, Sopen05g008870, Sopen05g008900, Sopen05g008930, Sopen05g008970, Sopen05g009000, Sopen05g009030, Sopen05g009070, Sopen05g009150, Sopen05g009210, Sopen05g009240, Sopen05g009250, Sopen05g009270, Sopen05g009290, Sopen05g009380, Sopen05g009420, Sopen05g009490, Sopen05g009570, Sopen05g009590, Sopen05g009650, Sopen05g009770, Sopen05g009780, Sopen05g009810, Sopen05g009840,
Sopen05g009850, Sopen05g009870, Sopen05g009950, Sopen05g009960, Sopen05g009970, Sopen05g009980, Sopen05g009990, Sopen05g010000, Sopen05g010010, Sopen05g010020, Sopen05g010040, Sopen05g010120, Sopen05g010270, Sopen05g010300, Sopen05g010360, Sopen05g010450, Sopen05g010470, Sopen05g010480, Sopen05g010490, Sopen05g010580, Sopen05g010600, Sopen05g010760, Sopen05g010790, Sopen05g010820, Sopen05g010840,
Sopen05g010880, Sopen05g010900, Sopen05g010950, Sopen05g010960, Sopen05g010980, Sopen05g010990, Sopen05g011050, Sopen05g011060, Sopen05g011150, Sopen05g011160, Sopen05g011190, Sopen05g011210, Sopen05g011300, Sopen05g011340, Sopen05g011410, Sopen05g011490, Sopen05g011500, Sopen05g011610, Sopen05g011650, Sopen05g011710, Sopen05g011880, Sopen05g011920, Sopen05g011940, Sopen05g011970, Sopen05g012000,
Sopen05g012020, Sopen05g012040, Sopen05g012100, Sopen05g012110, Sopen05g012150, Sopen05g012160, Sopen05g012170, Sopen05g012200, Sopen05g012240, Sopen05g012250, Sopen05g012320, Sopen05g012340, Sopen05g012390, Sopen05g012600, Sopen05g012610, Sopen05g012680, Sopen05g012770, Sopen05g012840, Sopen05g012910, Sopen05g012920, Sopen05g013120, Sopen05g013230, Sopen05g013290, Sopen05g013440, Sopen05g013450,
Sopen05g013570, Sopen05g013600, Sopen05g013630, Sopen05g013710, Sopen05g013790, Sopen05g013800, Sopen05g013810, Sopen05g013890, Sopen05g013910, Sopen05g013930, Sopen05g013940, Sopen05g013960, Sopen05g013970, Sopen05g014050, Sopen05g014190, Sopen05g014480, Sopen05g014510, Sopen05g014520, Sopen05g014530, Sopen05g014550, Sopen05g014610, Sopen05g014620, Sopen05g014800, Sopen05g014810, Sopen05g014820,
Sopen05g014830, Sopen05g014860, Sopen05g014880, Sopen05g014910, Sopen05g014960, Sopen05g014990, Sopen05g015070, Sopen05g015180, Sopen05g015190, Sopen05g015230, Sopen05g015250, Sopen05g015260, Sopen05g015280, Sopen05g015470, Sopen05g015480, Sopen05g015490, Sopen05g015500, Sopen05g015550, Sopen05g015580, Sopen05g015630, Sopen05g015640, Sopen05g015830, Sopen05g015970, Sopen05g016090, Sopen05g016100,
Sopen05g016110, Sopen05g016160, Sopen05g016190, Sopen05g016200, Sopen05g016280, Sopen05g016290, Sopen05g016310, Sopen05g016320, Sopen05g016430, Sopen05g016560, Sopen05g016600, Sopen05g016750, Sopen05g016910, Sopen05g016930, Sopen05g016980, Sopen05g017000, Sopen05g017100, Sopen05g017140, Sopen05g017260, Sopen05g017300, Sopen05g017310, Sopen05g017430, Sopen05g017440, Sopen05g017520, Sopen05g017590,
Sopen05g017600, Sopen05g017690, Sopen05g018030, Sopen05g018220, Sopen05g018260, Sopen05g018280, Sopen05g018290, Sopen05g018360, Sopen05g018380, Sopen05g018390, Sopen05g018400, Sopen05g018520, Sopen05g018610, Sopen05g018670, Sopen05g018730, Sopen05g018840, Sopen05g018870, Sopen05g018880, Sopen05g018950, Sopen05g018990, Sopen05g019030, Sopen05g019080, Sopen05g019130, Sopen05g019140, Sopen05g019190,
Sopen05g019220, Sopen05g019230, Sopen05g019280, Sopen05g019310, Sopen05g019390, Sopen05g019420, Sopen05g019650, Sopen05g019700, Sopen05g019710, Sopen05g019800, Sopen05g019980, Sopen05g020060, Sopen05g020070, Sopen05g020170, Sopen05g020390, Sopen05g020510, Sopen05g020760, Sopen05g020790, Sopen05g020850, Sopen05g020890, Sopen05g021330, Sopen05g021360, Sopen05g021390, Sopen05g021400, Sopen05g021420,
Sopen05g021460, Sopen05g021480, Sopen05g021670, Sopen05g021680, Sopen05g021710, Sopen05g021760, Sopen05g021800, Sopen05g021850, Sopen05g021960, Sopen05g022090, Sopen05g022100, Sopen05g022120, Sopen05g022150, Sopen05g022190, Sopen05g022260, Sopen05g022270, Sopen05g022280, Sopen05g022300, Sopen05g022370, Sopen05g022420, Sopen05g022480, Sopen05g022490, Sopen05g022550, Sopen05g022560, Sopen05g022600,
Sopen05g022670, Sopen05g022730, Sopen05g022800, Sopen05g022810, Sopen05g022830, Sopen05g022900, Sopen05g022950, Sopen05g022960, Sopen05g022980, Sopen05g022990, Sopen05g023010, Sopen05g023170, Sopen05g023270, Sopen05g023340, Sopen05g023400, Sopen05g023650, Sopen05g023700, Sopen05g023740, Sopen05g023780, Sopen05g023790, Sopen05g023870, Sopen05g024050, Sopen05g024060, Sopen05g024070, Sopen05g024150,
Sopen05g024340, Sopen05g024360, Sopen05g024370, Sopen05g024410, Sopen05g024440, Sopen05g024460, Sopen05g024650, Sopen05g024930, Sopen05g024980, Sopen05g025100, Sopen05g025120, Sopen05g025210, Sopen05g025240, Sopen05g025350, Sopen05g025360, Sopen05g025400, Sopen05g025410, Sopen05g025420, Sopen05g025430, Sopen05g025470, Sopen05g025480, Sopen05g025500, Sopen05g025550, Sopen05g025610, Sopen05g025670,
Sopen05g025830, Sopen05g025890, Sopen05g025970, Sopen05g026040, Sopen05g026230, Sopen05g026240, Sopen05g026250, Sopen05g026320, Sopen05g026370, Sopen05g026390, Sopen05g026440, Sopen05g026500, Sopen05g026580, Sopen05g026640, Sopen05g026720, Sopen05g026730, Sopen05g026750, Sopen05g026760, Sopen05g026800, Sopen05g026820, Sopen05g026830, Sopen05g026870, Sopen05g026930, Sopen05g026940, Sopen05g026990,
Sopen05g027000, Sopen05g027110, Sopen05g027120, Sopen05g027180, Sopen05g027190, Sopen05g027250, Sopen05g027280, Sopen05g027310, Sopen05g027330, Sopen05g027350, Sopen05g027510, Sopen05g027530, Sopen05g027550, Sopen05g027600, Sopen05g027640, Sopen05g027710, Sopen05g027770, Sopen05g027810, Sopen05g027820, Sopen05g027860, Sopen05g027880, Sopen05g027890, Sopen05g027920, Sopen05g028000, Sopen05g028020,
Sopen05g028090, Sopen05g028130, Sopen05g028160, Sopen05g028200, Sopen05g028210, Sopen05g028220, Sopen05g028330, Sopen05g028360, Sopen05g028410, Sopen05g028460, Sopen05g028470, Sopen05g028490, Sopen05g028530, Sopen05g028650, Sopen05g028700, Sopen05g028710, Sopen05g028730, Sopen05g028800, Sopen05g028820, Sopen05g028850, Sopen05g028870, Sopen05g028990, Sopen05g029020, Sopen05g029080, Sopen05g029090,
Sopen05g029170, Sopen05g029230, Sopen05g029240, Sopen05g029270, Sopen05g029290, Sopen05g029300, Sopen05g029320, Sopen05g029370, Sopen05g029400, Sopen05g029440, Sopen05g029450, Sopen05g029470, Sopen05g029490, Sopen05g029500, Sopen05g029510, Sopen05g029550, Sopen05g029560, Sopen05g029620, Sopen05g029640, Sopen05g029670, Sopen05g029740, Sopen05g029790, Sopen05g029800, Sopen05g029810, Sopen05g029870,
Sopen05g029910, Sopen05g029920, Sopen05g029940, Sopen05g029960, Sopen05g029970, Sopen05g030010, Sopen05g030020, Sopen05g030060, Sopen05g030070, Sopen05g030100, Sopen05g030170, Sopen05g030180, Sopen05g030240, Sopen05g030340, Sopen05g030350, Sopen05g030390, Sopen05g030410, Sopen05g030420, Sopen05g030560, Sopen05g030640, Sopen05g030650, Sopen05g030660, Sopen05g030680, Sopen05g030700, Sopen05g030820,
Sopen05g030850, Sopen05g030860, Sopen05g030900, Sopen05g030960, Sopen05g030980, Sopen05g031000, Sopen05g031020, Sopen05g031050, Sopen05g031060, Sopen05g031090, Sopen05g031110, Sopen05g031140, Sopen05g031240, Sopen05g031280, Sopen05g031340, Sopen05g031410, Sopen05g031420, Sopen05g031460, Sopen05g031470, Sopen05g031490, Sopen05g031500, Sopen05g031510, Sopen05g031560, Sopen05g031600, Sopen05g031620,
Sopen05g031630, Sopen05g031740, Sopen05g031760, Sopen05g031840, Sopen05g031850, Sopen05g031860, Sopen05g031920, Sopen05g032000, Sopen05g032060, Sopen05g032090, Sopen05g032110, Sopen05g032120, Sopen05g032170, Sopen05g032210, Sopen05g032220, Sopen05g032240, Sopen05g032250, Sopen05g032260, Sopen05g032270, Sopen05g032360, Sopen05g032440, Sopen05g032450, Sopen05g032480, Sopen05g032490, Sopen05g032520,
Sopen05g032550, Sopen05g032570, Sopen05g032580, Sopen05g032600, Sopen05g032640, Sopen05g032650, Sopen05g032660, Sopen05g032800, Sopen05g032820, Sopen05g032860, Sopen05g032870, Sopen05g032900, Sopen05g032940, Sopen05g032950, Sopen05g032960, Sopen05g033010, Sopen05g033050, Sopen05g033140, Sopen05g033170, Sopen05g033200, Sopen05g033220, Sopen05g033250, Sopen05g033290, Sopen05g033300, Sopen05g033340,
Sopen05g033380, Sopen05g033410, Sopen05g033470, Sopen05g033480, Sopen05g033500, Sopen05g033530, Sopen05g033560, Sopen05g033570, Sopen05g033580, Sopen05g033660, Sopen05g033750, Sopen05g033770, Sopen05g033800, Sopen05g033810, Sopen05g033870, Sopen05g033880, Sopen05g033920, Sopen05g033950, Sopen05g034000, Sopen05g034090, Sopen05g034170, Sopen05g034180, Sopen05g034210, Sopen05g034220, Sopen05g034260,
Sopen05g034280, Sopen05g034290, Sopen05g034310, Sopen05g034330, Sopen05g034390, Sopen05g034410, Sopen05g034420, Sopen05g034430, Sopen05g034440, Sopen05g034530, Sopen05g034590, Sopen05g034610, Sopen05g034640, Sopen05g034690, Sopen05g034790, Sopen05g034820, Sopen05g034880, Sopen05g034900, Sopen05g034990, Sopen06g001010, Sopen06g001090, Sopen06g001120, Sopen06g001130, Sopen06g001140, Sopen06g001160,
Sopen06g001200, Sopen06g001210, Sopen06g001220, Sopen06g001240, Sopen06g001280, Sopen06g001290, Sopen06g001300, Sopen06g001340, Sopen06g001360, Sopen06g001370, Sopen06g001380, Sopen06g001420, Sopen06g001480, Sopen06g001520, Sopen06g001530, Sopen06g001550, Sopen06g001580, Sopen06g001620, Sopen06g001630, Sopen06g001650, Sopen06g001660, Sopen06g001710, Sopen06g001800, Sopen06g001820, Sopen06g001930,
Sopen06g002020, Sopen06g002100, Sopen06g002110, Sopen06g002120, Sopen06g002140, Sopen06g002150, Sopen06g002260, Sopen06g002270, Sopen06g002310, Sopen06g002330, Sopen06g002340, Sopen06g002350, Sopen06g002380, Sopen06g002390, Sopen06g002450, Sopen06g002490, Sopen06g002500, Sopen06g002590, Sopen06g002630, Sopen06g002670, Sopen06g002740, Sopen06g002790, Sopen06g002840, Sopen06g002860, Sopen06g002880,
Sopen06g002890, Sopen06g002900, Sopen06g002910, Sopen06g002990, Sopen06g003000, Sopen06g003030, Sopen06g003080, Sopen06g003160, Sopen06g003170, Sopen06g003180, Sopen06g003190, Sopen06g003210, Sopen06g003230, Sopen06g003320, Sopen06g003350, Sopen06g003370, Sopen06g003400, Sopen06g003430, Sopen06g003450, Sopen06g003490, Sopen06g003500, Sopen06g003510, Sopen06g003530, Sopen06g003540, Sopen06g003620,
Sopen06g003640, Sopen06g003670, Sopen06g003770, Sopen06g003820, Sopen06g003910, Sopen06g003940, Sopen06g004020, Sopen06g004040, Sopen06g004070, Sopen06g004080, Sopen06g004090, Sopen06g004160, Sopen06g004200, Sopen06g004210, Sopen06g004230, Sopen06g004250, Sopen06g004270, Sopen06g004280, Sopen06g004300, Sopen06g004310, Sopen06g004380, Sopen06g004400, Sopen06g004410, Sopen06g004420, Sopen06g004480,
Sopen06g004500, Sopen06g004520, Sopen06g004560, Sopen06g004580, Sopen06g004590, Sopen06g004600, Sopen06g004630, Sopen06g004650, Sopen06g004750, Sopen06g005050, Sopen06g005130, Sopen06g005160, Sopen06g005220, Sopen06g005250, Sopen06g005330, Sopen06g005340, Sopen06g005410, Sopen06g005470, Sopen06g005480, Sopen06g005740, Sopen06g005750, Sopen06g005810, Sopen06g005840, Sopen06g005850, Sopen06g006040,
Sopen06g006050, Sopen06g006130, Sopen06g006210, Sopen06g006340, Sopen06g006430, Sopen06g006460, Sopen06g006630, Sopen06g006650, Sopen06g006680, Sopen06g006840, Sopen06g006860, Sopen06g006910, Sopen06g006930, Sopen06g007160, Sopen06g007190, Sopen06g007270, Sopen06g007300, Sopen06g007390, Sopen06g007410, Sopen06g007430, Sopen06g007450, Sopen06g007500, Sopen06g007510, Sopen06g007590, Sopen06g007660,
Sopen06g007670, Sopen06g007880, Sopen06g007900, Sopen06g007950, Sopen06g008000, Sopen06g008010, Sopen06g008070, Sopen06g008090, Sopen06g008210, Sopen06g008290, Sopen06g008340, Sopen06g008540, Sopen06g008590, Sopen06g008610, Sopen06g008650, Sopen06g008670, Sopen06g008690, Sopen06g008790, Sopen06g008840, Sopen06g008890, Sopen06g009070, Sopen06g009120, Sopen06g009130, Sopen06g009200, Sopen06g009220

Regulon: Sopen01g037760 targets
